Type III secretion system in Sulfurifustis variabilis skN76

Genome GCF_002355415.1 (Gammaproteobacteria); 1 of 37 orthologous groups present.

- MltE, Lytic murein transglycosylase or regulatory protein (may contain LysM/invasin domain), includes type III secretion system proteins IagB/IpgF/YsaH (COG0741): SVA_RS00755 (WP_096457388.1, 646 aa), SVA_RS06405 (WP_169923990.1, 422 aa), SVA_RS12235 (WP_096461490.1, 200 aa), SVA_RS12810 (WP_096461594.1, 198 aa), SVA_RS14360 (WP_096461873.1, 205 aa)
Not found in this genome: FlgN (COG3418), LcrH (COG6021), LcrQ (COG6030), SctA (COG6009), SctB (COG6010), SctD (COG6011), SctE (COG5613), SctF (COG6012), SctG (COG3126), SctI (COG6013), SctJ (COG4669), SctK (COG6014), SctL (COG1317), SctN (COG1157), SctO (COG6015), SctP (COG6016), SctQ (COG1886), SctR (COG4790), SctS (COG4794), SctT (COG4791), SctU (COG4792), SctV (COG4789), SctW (COG6017), SycN (COG6023), TyeA (COG6024), YlqH (COG2257), YopE (COG6025), YopH (COG5599), YopM (COG4886), YopP (COG6026), YopR (COG6028), YopT (COG6029), YscB (COG6020), YscE (COG6019), YscG (COG6018), YscX (COG6022)
